NAD(+) biosynthesis in Kryptolebias marmoratus

Class: Cofactor biosynthesis. Proteins placed by automatic annotation (unreviewed entries).

Sub-pathway: nicotinamide D-ribonucleotide from 5-phospho-alpha-D-ribose 1-diphosphate and nicotinamide
Step 1 of 1: nicotinamide phosphoribosyltransferase (EC 2.4.2.12). Genes: ENSKMAG00000012747.1 (A0A3Q3ALA7), ENSKMAG00000018545.1 (A0A3Q3B7L3)
  beta-nicotinamide D-ribonucleotide + diphosphate = 5-phospho-alpha-D-ribose 1-diphosphate + nicotinamide + H(+) [RHEA:16149]

Sub-pathway: nicotinate D-ribonucleotide from nicotinate
Step 1 of 1: nicotinate phosphoribosyltransferase (EC 6.3.4.21). Genes: ENSKMAG00000017193.1 (A0A3Q3B2P7), ENSKMAG00000017207.1 (A0A3Q3B2R9)
  5-phospho-alpha-D-ribose 1-diphosphate + nicotinate + ATP + H2O = nicotinate beta-D-ribonucleotide + ADP + phosphate + diphosphate [RHEA:36163]

Sub-pathway: quinolinate from L-kynurenine
Step 1 of 3: kynurenine 3-monooxygenase (EC 1.14.13.9). Genes: KMO (A0A3Q3GC51)
  L-kynurenine + NADPH + O2 + H(+) = 3-hydroxy-L-kynurenine + NADP(+) + H2O [RHEA:20545]
Step 2 of 3: kynureninase (EC 3.7.1.3). Genes: KYNU (A0A3Q3EUF1)
  3-hydroxy-L-kynurenine + H2O = 3-hydroxyanthranilate + L-alanine + H(+) [RHEA:25143]
  L-kynurenine + H2O = anthranilate + L-alanine + H(+) [RHEA:16813]
Step 3 of 3: 3-hydroxyanthranilate 3,4-dioxygenase (EC 1.13.11.6). Genes: HAAO (A0A3Q3GEV3)
  3-hydroxyanthranilate + O2 = (2Z,4Z)-2-amino-3-carboxymuconate 6-semialdehyde [RHEA:17953]

Sub-pathway: nicotinate D-ribonucleotide from quinolinate
Step 1 of 1: nicotinate-nucleotide diphosphorylase (carboxylating) (EC 2.4.2.19). Genes: ENSKMAG00000020238.1 (A0A3Q3BDC4)
  nicotinate beta-D-ribonucleotide + CO2 + diphosphate = quinolinate + 5-phospho-alpha-D-ribose 1-diphosphate + 2 H(+) [RHEA:12733]

Sub-pathway: deamido-NAD(+) from nicotinate D-ribonucleotide
Step 1 of 1: nicotinate-nucleotide adenylyltransferase (EC 2.7.7.18); nicotinamide-nucleotide adenylyltransferase (EC 2.7.7.1). Genes: ENSKMAG00000008800.1 (A0A3Q3A6W3), ENSKMAG00000016110.1 (A0A3Q3GCV3)
  nicotinate beta-D-ribonucleotide + ATP + H(+) = deamido-NAD(+) + diphosphate [RHEA:22860]
  beta-nicotinamide D-ribonucleotide + ATP + H(+) = diphosphate + NAD(+) [RHEA:21360]

Sub-pathway: NAD(+) from deamido-NAD(+) (L-Gln route)
Step 1 of 1: NAD(+) synthase (glutamine-hydrolyzing) (EC 6.3.5.1). Genes: ENSKMAG00000012135.1 (A0A3Q3AJ25)
  deamido-NAD(+) + L-glutamine + ATP + H2O = L-glutamate + AMP + diphosphate + NAD(+) + H(+) [RHEA:24384]

Not placed at a step:
Other members. Genes: ENSKMAG00000020238.1 (A0A3Q3BNH3)
